# AALP_AA8G018500 targets (part 1 of 3)

Organism: Arabis alpina
Source: PlantRegMap
Method: promoter scan with the factor's binding motif, no further support

Genes with the motif in their promoter (4132):
AALP_AA1G001300, AALP_AA1G002000, AALP_AA1G003600, AALP_AA1G005000, AALP_AA1G005100, AALP_AA1G005700, AALP_AA1G005800, AALP_AA1G006100, AALP_AA1G006800, AALP_AA1G008000, AALP_AA1G008700, AALP_AA1G010100, AALP_AA1G011300, AALP_AA1G011400, AALP_AA1G011900, AALP_AA1G012200, AALP_AA1G012300, AALP_AA1G012900, AALP_AA1G013100, AALP_AA1G013200, AALP_AA1G013900, AALP_AA1G016500, AALP_AA1G016900, AALP_AA1G018700, AALP_AA1G019000,
AALP_AA1G019100, AALP_AA1G023500, AALP_AA1G023700, AALP_AA1G023800, AALP_AA1G023900, AALP_AA1G024200, AALP_AA1G026800, AALP_AA1G026900, AALP_AA1G028600, AALP_AA1G029800, AALP_AA1G029900, AALP_AA1G030000, AALP_AA1G030200, AALP_AA1G031300, AALP_AA1G031400, AALP_AA1G032000, AALP_AA1G032900, AALP_AA1G033500, AALP_AA1G033600, AALP_AA1G034600, AALP_AA1G036400, AALP_AA1G036600, AALP_AA1G037400, AALP_AA1G038000, AALP_AA1G038700,
AALP_AA1G039200, AALP_AA1G039500, AALP_AA1G040100, AALP_AA1G041200, AALP_AA1G041600, AALP_AA1G041800, AALP_AA1G042400, AALP_AA1G045000, AALP_AA1G045400, AALP_AA1G045900, AALP_AA1G046000, AALP_AA1G046600, AALP_AA1G047500, AALP_AA1G048500, AALP_AA1G048600, AALP_AA1G048700, AALP_AA1G050000, AALP_AA1G051600, AALP_AA1G052500, AALP_AA1G052700, AALP_AA1G053000, AALP_AA1G053500, AALP_AA1G053700, AALP_AA1G053800, AALP_AA1G054500,
AALP_AA1G056400, AALP_AA1G057400, AALP_AA1G057700, AALP_AA1G058900, AALP_AA1G059300, AALP_AA1G060700, AALP_AA1G061500, AALP_AA1G063400, AALP_AA1G064700, AALP_AA1G066400, AALP_AA1G067400, AALP_AA1G067600, AALP_AA1G067700, AALP_AA1G067900, AALP_AA1G070000, AALP_AA1G070200, AALP_AA1G072300, AALP_AA1G072400, AALP_AA1G073100, AALP_AA1G074600, AALP_AA1G075200, AALP_AA1G076200, AALP_AA1G078200, AALP_AA1G078500, AALP_AA1G080300,
AALP_AA1G082100, AALP_AA1G082200, AALP_AA1G082500, AALP_AA1G083900, AALP_AA1G084200, AALP_AA1G084500, AALP_AA1G084800, AALP_AA1G084900, AALP_AA1G086300, AALP_AA1G086900, AALP_AA1G088900, AALP_AA1G089200, AALP_AA1G090100, AALP_AA1G090300, AALP_AA1G090500, AALP_AA1G091000, AALP_AA1G091500, AALP_AA1G091900, AALP_AA1G093600, AALP_AA1G094100, AALP_AA1G094700, AALP_AA1G095200, AALP_AA1G096900, AALP_AA1G100200, AALP_AA1G101100,
AALP_AA1G101300, AALP_AA1G101500, AALP_AA1G101800, AALP_AA1G104000, AALP_AA1G106100, AALP_AA1G106400, AALP_AA1G106600, AALP_AA1G106700, AALP_AA1G107100, AALP_AA1G108000, AALP_AA1G108600, AALP_AA1G109200, AALP_AA1G110700, AALP_AA1G110800, AALP_AA1G110900, AALP_AA1G111200, AALP_AA1G111300, AALP_AA1G111900, AALP_AA1G113500, AALP_AA1G114000, AALP_AA1G117100, AALP_AA1G117200, AALP_AA1G117400, AALP_AA1G118800, AALP_AA1G120000,
AALP_AA1G122100, AALP_AA1G122300, AALP_AA1G124400, AALP_AA1G126200, AALP_AA1G126700, AALP_AA1G127300, AALP_AA1G127800, AALP_AA1G128300, AALP_AA1G128800, AALP_AA1G129000, AALP_AA1G130000, AALP_AA1G130300, AALP_AA1G132800, AALP_AA1G133100, AALP_AA1G133400, AALP_AA1G135100, AALP_AA1G135900, AALP_AA1G136000, AALP_AA1G138800, AALP_AA1G139700, AALP_AA1G139800, AALP_AA1G140000, AALP_AA1G140600, AALP_AA1G143800, AALP_AA1G145200,
AALP_AA1G145400, AALP_AA1G145600, AALP_AA1G145900, AALP_AA1G147100, AALP_AA1G147200, AALP_AA1G147900, AALP_AA1G148600, AALP_AA1G149900, AALP_AA1G153500, AALP_AA1G153700, AALP_AA1G154300, AALP_AA1G156600, AALP_AA1G156700, AALP_AA1G157700, AALP_AA1G158000, AALP_AA1G159600, AALP_AA1G160700, AALP_AA1G161000, AALP_AA1G162100, AALP_AA1G162400, AALP_AA1G162700, AALP_AA1G163300, AALP_AA1G163500, AALP_AA1G163800, AALP_AA1G164300,
AALP_AA1G164800, AALP_AA1G164900, AALP_AA1G165500, AALP_AA1G166700, AALP_AA1G167400, AALP_AA1G167800, AALP_AA1G168200, AALP_AA1G168700, AALP_AA1G168800, AALP_AA1G169200, AALP_AA1G170000, AALP_AA1G170600, AALP_AA1G172200, AALP_AA1G172700, AALP_AA1G172900, AALP_AA1G174400, AALP_AA1G175500, AALP_AA1G176700, AALP_AA1G179100, AALP_AA1G179300, AALP_AA1G180800, AALP_AA1G181200, AALP_AA1G181600, AALP_AA1G182700, AALP_AA1G183100,
AALP_AA1G184900, AALP_AA1G186600, AALP_AA1G186900, AALP_AA1G187900, AALP_AA1G189600, AALP_AA1G190500, AALP_AA1G192900, AALP_AA1G193200, AALP_AA1G193600, AALP_AA1G193800, AALP_AA1G195300, AALP_AA1G197000, AALP_AA1G197300, AALP_AA1G198000, AALP_AA1G198400, AALP_AA1G198700, AALP_AA1G200700, AALP_AA1G203500, AALP_AA1G205500, AALP_AA1G206500, AALP_AA1G209000, AALP_AA1G209300, AALP_AA1G211200, AALP_AA1G211800, AALP_AA1G212100,
AALP_AA1G212400, AALP_AA1G212500, AALP_AA1G212800, AALP_AA1G213300, AALP_AA1G214500, AALP_AA1G217000, AALP_AA1G221200, AALP_AA1G221500, AALP_AA1G222100, AALP_AA1G222300, AALP_AA1G223500, AALP_AA1G223600, AALP_AA1G224200, AALP_AA1G224700, AALP_AA1G225800, AALP_AA1G227000, AALP_AA1G228300, AALP_AA1G229100, AALP_AA1G230000, AALP_AA1G230600, AALP_AA1G230900, AALP_AA1G231300, AALP_AA1G232100, AALP_AA1G232200, AALP_AA1G232400,
AALP_AA1G232500, AALP_AA1G233000, AALP_AA1G233200, AALP_AA1G234600, AALP_AA1G234900, AALP_AA1G235100, AALP_AA1G236200, AALP_AA1G236800, AALP_AA1G237100, AALP_AA1G237200, AALP_AA1G238200, AALP_AA1G238300, AALP_AA1G238400, AALP_AA1G238700, AALP_AA1G238800, AALP_AA1G239300, AALP_AA1G239800, AALP_AA1G240400, AALP_AA1G240500, AALP_AA1G240900, AALP_AA1G242300, AALP_AA1G243100, AALP_AA1G244200, AALP_AA1G244700, AALP_AA1G245700,
AALP_AA1G246900, AALP_AA1G247800, AALP_AA1G249100, AALP_AA1G249300, AALP_AA1G249400, AALP_AA1G249600, AALP_AA1G249900, AALP_AA1G250500, AALP_AA1G251900, AALP_AA1G252600, AALP_AA1G253000, AALP_AA1G253300, AALP_AA1G255300, AALP_AA1G255500, AALP_AA1G256300, AALP_AA1G256600, AALP_AA1G256900, AALP_AA1G257300, AALP_AA1G259000, AALP_AA1G260500, AALP_AA1G261100, AALP_AA1G261300, AALP_AA1G261500, AALP_AA1G262400, AALP_AA1G262700,
AALP_AA1G262800, AALP_AA1G263400, AALP_AA1G263500, AALP_AA1G263700, AALP_AA1G263800, AALP_AA1G264700, AALP_AA1G267300, AALP_AA1G267400, AALP_AA1G267600, AALP_AA1G267900, AALP_AA1G268300, AALP_AA1G268500, AALP_AA1G268700, AALP_AA1G269100, AALP_AA1G269200, AALP_AA1G269300, AALP_AA1G269600, AALP_AA1G270400, AALP_AA1G275100, AALP_AA1G275600, AALP_AA1G275900, AALP_AA1G276000, AALP_AA1G276900, AALP_AA1G277000, AALP_AA1G277500,
AALP_AA1G278400, AALP_AA1G279600, AALP_AA1G280400, AALP_AA1G280900, AALP_AA1G281400, AALP_AA1G282000, AALP_AA1G282100, AALP_AA1G283000, AALP_AA1G283900, AALP_AA1G285300, AALP_AA1G286000, AALP_AA1G286400, AALP_AA1G286600, AALP_AA1G286700, AALP_AA1G287600, AALP_AA1G289600, AALP_AA1G289700, AALP_AA1G289900, AALP_AA1G290000, AALP_AA1G292400, AALP_AA1G293300, AALP_AA1G294700, AALP_AA1G295400, AALP_AA1G296200, AALP_AA1G296600,
AALP_AA1G296900, AALP_AA1G297400, AALP_AA1G297600, AALP_AA1G299300, AALP_AA1G299800, AALP_AA1G299900, AALP_AA1G300000, AALP_AA1G304200, AALP_AA1G305300, AALP_AA1G308100, AALP_AA1G309400, AALP_AA1G309500, AALP_AA1G311700, AALP_AA1G311800, AALP_AA1G313800, AALP_AA1G314600, AALP_AA1G314900, AALP_AA1G315600, AALP_AA1G316000, AALP_AA1G316900, AALP_AA1G317500, AALP_AA1G317800, AALP_AA1G320000, AALP_AA1G320300, AALP_AA1G320400,
AALP_AA1G320900, AALP_AA1G321300, AALP_AA1G321400, AALP_AA1G321600, AALP_AA1G323000, AALP_AA1G327600, AALP_AA1G328100, AALP_AA1G328200, AALP_AA1G328300, AALP_AA1G328400, AALP_AA1G328500, AALP_AA1G328900, AALP_AA1G329300, AALP_AA1G330200, AALP_AA1G331600, AALP_AA1G331800, AALP_AA1G332800, AALP_AA1G333700, AALP_AA1G334200, AALP_AA1G335000, AALP_AA1G335200, AALP_AA1G335400, AALP_AA1G335600, AALP_AA1G336200, AALP_AA1G337000,
AALP_AA1G337100, AALP_AA1G337500, AALP_AA1G338100, AALP_AA1G338300, AALP_AA1G338900, AALP_AA1G339300, AALP_AA1G340000, AALP_AA1G340300, AALP_AA1G341400, AALP_AA1G341600, AALP_AA1G341800, AALP_AA1G342300, AALP_AA1G343300, AALP_AA1G344300, AALP_AA1G344500, AALP_AA1G346000, AALP_AA1G347000, AALP_AA1G347800, AALP_AA1G347900, AALP_AA1G349300, AALP_AA1G350100, AALP_AA2G000300, AALP_AA2G000800, AALP_AA2G004000, AALP_AA2G004300,
AALP_AA2G005100, AALP_AA2G005300, AALP_AA2G007000, AALP_AA2G007100, AALP_AA2G008100, AALP_AA2G008300, AALP_AA2G008600, AALP_AA2G008900, AALP_AA2G009200, AALP_AA2G010600, AALP_AA2G011500, AALP_AA2G012700, AALP_AA2G013600, AALP_AA2G014100, AALP_AA2G014500, AALP_AA2G016300, AALP_AA2G017100, AALP_AA2G017700, AALP_AA2G018400, AALP_AA2G018600, AALP_AA2G018700, AALP_AA2G019100, AALP_AA2G020100, AALP_AA2G022400, AALP_AA2G022500,
AALP_AA2G023000, AALP_AA2G023900, AALP_AA2G025200, AALP_AA2G026300, AALP_AA2G026400, AALP_AA2G028200, AALP_AA2G028700, AALP_AA2G029400, AALP_AA2G029500, AALP_AA2G029800, AALP_AA2G030600, AALP_AA2G031700, AALP_AA2G032700, AALP_AA2G033500, AALP_AA2G033800, AALP_AA2G034000, AALP_AA2G035800, AALP_AA2G036900, AALP_AA2G037700, AALP_AA2G037900, AALP_AA2G039100, AALP_AA2G039600, AALP_AA2G040500, AALP_AA2G041600, AALP_AA2G041900,
AALP_AA2G044000, AALP_AA2G045400, AALP_AA2G046900, AALP_AA2G047800, AALP_AA2G047900, AALP_AA2G048000, AALP_AA2G050100, AALP_AA2G050700, AALP_AA2G050800, AALP_AA2G052300, AALP_AA2G052500, AALP_AA2G052900, AALP_AA2G054100, AALP_AA2G054500, AALP_AA2G055300, AALP_AA2G055600, AALP_AA2G057000, AALP_AA2G058100, AALP_AA2G058600, AALP_AA2G058700, AALP_AA2G058800, AALP_AA2G058900, AALP_AA2G059300, AALP_AA2G059600, AALP_AA2G059700,
AALP_AA2G060700, AALP_AA2G061500, AALP_AA2G061800, AALP_AA2G062400, AALP_AA2G063500, AALP_AA2G063800, AALP_AA2G064100, AALP_AA2G064300, AALP_AA2G064700, AALP_AA2G065400, AALP_AA2G065600, AALP_AA2G065700, AALP_AA2G067500, AALP_AA2G067800, AALP_AA2G069200, AALP_AA2G069500, AALP_AA2G069600, AALP_AA2G070100, AALP_AA2G070200, AALP_AA2G071100, AALP_AA2G071900, AALP_AA2G072300, AALP_AA2G073100, AALP_AA2G073600, AALP_AA2G074600,
AALP_AA2G075900, AALP_AA2G076300, AALP_AA2G076700, AALP_AA2G077900, AALP_AA2G079300, AALP_AA2G080200, AALP_AA2G081400, AALP_AA2G081500, AALP_AA2G082100, AALP_AA2G082300, AALP_AA2G082800, AALP_AA2G083800, AALP_AA2G084000, AALP_AA2G084100, AALP_AA2G084300, AALP_AA2G085200, AALP_AA2G085600, AALP_AA2G086100, AALP_AA2G086200, AALP_AA2G086800, AALP_AA2G086900, AALP_AA2G087400, AALP_AA2G087800, AALP_AA2G088600, AALP_AA2G089100,
AALP_AA2G089400, AALP_AA2G089500, AALP_AA2G089700, AALP_AA2G090300, AALP_AA2G090900, AALP_AA2G091000, AALP_AA2G091200, AALP_AA2G091400, AALP_AA2G091800, AALP_AA2G092300, AALP_AA2G093300, AALP_AA2G096800, AALP_AA2G096900, AALP_AA2G098000, AALP_AA2G098600, AALP_AA2G100100, AALP_AA2G100300, AALP_AA2G100500, AALP_AA2G101100, AALP_AA2G101500, AALP_AA2G101700, AALP_AA2G102100, AALP_AA2G102200, AALP_AA2G103100, AALP_AA2G104100,
AALP_AA2G104200, AALP_AA2G105000, AALP_AA2G106100, AALP_AA2G106400, AALP_AA2G108900, AALP_AA2G109400, AALP_AA2G110300, AALP_AA2G112000, AALP_AA2G112600, AALP_AA2G112900, AALP_AA2G113500, AALP_AA2G115100, AALP_AA2G115900, AALP_AA2G116200, AALP_AA2G117600, AALP_AA2G119800, AALP_AA2G119900, AALP_AA2G120600, AALP_AA2G121200, AALP_AA2G121400, AALP_AA2G122100, AALP_AA2G122900, AALP_AA2G123400, AALP_AA2G123700, AALP_AA2G123800,
AALP_AA2G123900, AALP_AA2G124000, AALP_AA2G124800, AALP_AA2G125100, AALP_AA2G126500, AALP_AA2G126900, AALP_AA2G127700, AALP_AA2G129700, AALP_AA2G129900, AALP_AA2G130000, AALP_AA2G130100, AALP_AA2G130800, AALP_AA2G131200, AALP_AA2G131600, AALP_AA2G131900, AALP_AA2G132200, AALP_AA2G132900, AALP_AA2G133500, AALP_AA2G134200, AALP_AA2G134600, AALP_AA2G134700, AALP_AA2G135400, AALP_AA2G135900, AALP_AA2G136000, AALP_AA2G136600,
AALP_AA2G136800, AALP_AA2G137200, AALP_AA2G138600, AALP_AA2G140300, AALP_AA2G140700, AALP_AA2G143600, AALP_AA2G144800, AALP_AA2G145600, AALP_AA2G146300, AALP_AA2G146800, AALP_AA2G147400, AALP_AA2G148400, AALP_AA2G149300, AALP_AA2G149400, AALP_AA2G149900, AALP_AA2G150200, AALP_AA2G150400, AALP_AA2G150600, AALP_AA2G151900, AALP_AA2G152800, AALP_AA2G154300, AALP_AA2G154500, AALP_AA2G154700, AALP_AA2G155000, AALP_AA2G155300,
AALP_AA2G156000, AALP_AA2G156600, AALP_AA2G156700, AALP_AA2G157300, AALP_AA2G159000, AALP_AA2G159500, AALP_AA2G160600, AALP_AA2G160700, AALP_AA2G160800, AALP_AA2G160900, AALP_AA2G163100, AALP_AA2G165000, AALP_AA2G165200, AALP_AA2G166800, AALP_AA2G166900, AALP_AA2G167300, AALP_AA2G169300, AALP_AA2G169800, AALP_AA2G171000, AALP_AA2G171400, AALP_AA2G171600, AALP_AA2G172000, AALP_AA2G172100, AALP_AA2G172200, AALP_AA2G173200,
AALP_AA2G174400, AALP_AA2G174600, AALP_AA2G174700, AALP_AA2G175700, AALP_AA2G176300, AALP_AA2G177200, AALP_AA2G177300, AALP_AA2G178700, AALP_AA2G179600, AALP_AA2G179900, AALP_AA2G180000, AALP_AA2G180300, AALP_AA2G181000, AALP_AA2G181300, AALP_AA2G183300, AALP_AA2G184900, AALP_AA2G185100, AALP_AA2G185500, AALP_AA2G186400, AALP_AA2G187300, AALP_AA2G187400, AALP_AA2G188900, AALP_AA2G190000, AALP_AA2G190800, AALP_AA2G195000,
AALP_AA2G197600, AALP_AA2G197700, AALP_AA2G199900, AALP_AA2G200000, AALP_AA2G202600, AALP_AA2G203800, AALP_AA2G203900, AALP_AA2G204900, AALP_AA2G205400, AALP_AA2G205800, AALP_AA2G208500, AALP_AA2G208700, AALP_AA2G209500, AALP_AA2G210700, AALP_AA2G210800, AALP_AA2G210900, AALP_AA2G211200, AALP_AA2G211900, AALP_AA2G213000, AALP_AA2G213300, AALP_AA2G213400, AALP_AA2G214600, AALP_AA2G215900, AALP_AA2G216900, AALP_AA2G217000,
AALP_AA2G217700, AALP_AA2G219500, AALP_AA2G220000, AALP_AA2G220600, AALP_AA2G221200, AALP_AA2G223500, AALP_AA2G224100, AALP_AA2G224700, AALP_AA2G226500, AALP_AA2G226600, AALP_AA2G227800, AALP_AA2G229100, AALP_AA2G230400, AALP_AA2G231800, AALP_AA2G232300, AALP_AA2G233400, AALP_AA2G233900, AALP_AA2G235500, AALP_AA2G236000, AALP_AA2G236700, AALP_AA2G238100, AALP_AA2G239100, AALP_AA2G241200, AALP_AA2G241300, AALP_AA2G241400,
AALP_AA2G241500, AALP_AA2G242500, AALP_AA2G243000, AALP_AA2G243700, AALP_AA2G243900, AALP_AA2G244000, AALP_AA2G244300, AALP_AA2G245300, AALP_AA2G246000, AALP_AA2G246100, AALP_AA2G247600, AALP_AA2G247900, AALP_AA2G248200, AALP_AA2G248500, AALP_AA2G250100, AALP_AA2G250200, AALP_AA2G250400, AALP_AA2G250700, AALP_AA2G250800, AALP_AA2G250900, AALP_AA2G251300, AALP_AA2G251400, AALP_AA2G251500, AALP_AA2G252100, AALP_AA2G252800,
AALP_AA2G253500, AALP_AA2G253600, AALP_AA2G254600, AALP_AA2G255200, AALP_AA2G255900, AALP_AA2G256200, AALP_AA2G256400, AALP_AA2G258000, AALP_AA2G258900, AALP_AA2G259200, AALP_AA2G261800, AALP_AA2G263200, AALP_AA3G000200, AALP_AA3G000300, AALP_AA3G000700, AALP_AA3G000900, AALP_AA3G003400, AALP_AA3G005500, AALP_AA3G005800, AALP_AA3G006200, AALP_AA3G006500, AALP_AA3G006900, AALP_AA3G007000, AALP_AA3G007100, AALP_AA3G007300,
AALP_AA3G007400, AALP_AA3G007600, AALP_AA3G007800, AALP_AA3G008100, AALP_AA3G008500, AALP_AA3G010400, AALP_AA3G011100, AALP_AA3G011200, AALP_AA3G011700, AALP_AA3G012900, AALP_AA3G015500, AALP_AA3G017000, AALP_AA3G018200, AALP_AA3G018300, AALP_AA3G019200, AALP_AA3G019500, AALP_AA3G021100, AALP_AA3G021400, AALP_AA3G021800, AALP_AA3G023300, AALP_AA3G023400, AALP_AA3G024000, AALP_AA3G024800, AALP_AA3G025500, AALP_AA3G026000,
AALP_AA3G026300, AALP_AA3G026700, AALP_AA3G027900, AALP_AA3G029000, AALP_AA3G029500, AALP_AA3G030700, AALP_AA3G031300, AALP_AA3G031800, AALP_AA3G031900, AALP_AA3G034900, AALP_AA3G036000, AALP_AA3G036100, AALP_AA3G036200, AALP_AA3G036300, AALP_AA3G038400, AALP_AA3G038500, AALP_AA3G040200, AALP_AA3G040500, AALP_AA3G041700, AALP_AA3G042900, AALP_AA3G044400, AALP_AA3G044800, AALP_AA3G044900, AALP_AA3G048700, AALP_AA3G048800,
AALP_AA3G049200, AALP_AA3G050000, AALP_AA3G050100, AALP_AA3G050300, AALP_AA3G050400, AALP_AA3G050700, AALP_AA3G050900, AALP_AA3G051600, AALP_AA3G052500, AALP_AA3G053300, AALP_AA3G053400, AALP_AA3G053500, AALP_AA3G053800, AALP_AA3G054800, AALP_AA3G055600, AALP_AA3G055900, AALP_AA3G056800, AALP_AA3G059000, AALP_AA3G059100, AALP_AA3G059200, AALP_AA3G059300, AALP_AA3G060100, AALP_AA3G060300, AALP_AA3G061700, AALP_AA3G063700,
AALP_AA3G065900, AALP_AA3G066000, AALP_AA3G066700, AALP_AA3G066900, AALP_AA3G067000, AALP_AA3G069300, AALP_AA3G069600, AALP_AA3G072000, AALP_AA3G072400, AALP_AA3G072900, AALP_AA3G073300, AALP_AA3G073500, AALP_AA3G073700, AALP_AA3G073800, AALP_AA3G074400, AALP_AA3G074700, AALP_AA3G074800, AALP_AA3G075300, AALP_AA3G076100, AALP_AA3G078000, AALP_AA3G078300, AALP_AA3G078600, AALP_AA3G078900, AALP_AA3G079800, AALP_AA3G079900,
AALP_AA3G080500, AALP_AA3G080900, AALP_AA3G081800, AALP_AA3G082200, AALP_AA3G085100, AALP_AA3G085200, AALP_AA3G086400, AALP_AA3G086500, AALP_AA3G087200, AALP_AA3G087300, AALP_AA3G087400, AALP_AA3G087600, AALP_AA3G087800, AALP_AA3G087900, AALP_AA3G089000, AALP_AA3G090000, AALP_AA3G090900, AALP_AA3G092100, AALP_AA3G092800, AALP_AA3G093100, AALP_AA3G095100, AALP_AA3G095900, AALP_AA3G096000, AALP_AA3G096800, AALP_AA3G097500,
AALP_AA3G098600, AALP_AA3G098700, AALP_AA3G098800, AALP_AA3G101200, AALP_AA3G101300, AALP_AA3G101700, AALP_AA3G103400, AALP_AA3G103900, AALP_AA3G105200, AALP_AA3G105300, AALP_AA3G105500, AALP_AA3G105700, AALP_AA3G106600, AALP_AA3G107900, AALP_AA3G108100, AALP_AA3G110500, AALP_AA3G110900, AALP_AA3G112500, AALP_AA3G112900, AALP_AA3G113100, AALP_AA3G113300, AALP_AA3G113600, AALP_AA3G113700, AALP_AA3G114400, AALP_AA3G114900,
AALP_AA3G116800, AALP_AA3G117200, AALP_AA3G118200, AALP_AA3G118900, AALP_AA3G119200, AALP_AA3G119500, AALP_AA3G119600, AALP_AA3G122600, AALP_AA3G124800, AALP_AA3G125000, AALP_AA3G125200, AALP_AA3G125400, AALP_AA3G126100, AALP_AA3G127200, AALP_AA3G128400, AALP_AA3G128600, AALP_AA3G128700, AALP_AA3G129500, AALP_AA3G130500, AALP_AA3G131100, AALP_AA3G131400, AALP_AA3G131700, AALP_AA3G131800, AALP_AA3G133400, AALP_AA3G133900,
AALP_AA3G135400, AALP_AA3G135800, AALP_AA3G137300, AALP_AA3G137500, AALP_AA3G137700, AALP_AA3G137900, AALP_AA3G138700, AALP_AA3G139100, AALP_AA3G139500, AALP_AA3G139700, AALP_AA3G139800, AALP_AA3G140000, AALP_AA3G140800, AALP_AA3G141800, AALP_AA3G142600, AALP_AA3G144100, AALP_AA3G144500, AALP_AA3G145000, AALP_AA3G145200, AALP_AA3G145900, AALP_AA3G148600, AALP_AA3G149000, AALP_AA3G149100, AALP_AA3G149400, AALP_AA3G149500,
AALP_AA3G149600, AALP_AA3G149900, AALP_AA3G150400, AALP_AA3G151900, AALP_AA3G153000, AALP_AA3G154700, AALP_AA3G156100, AALP_AA3G156200, AALP_AA3G156500, AALP_AA3G156700, AALP_AA3G157000, AALP_AA3G157300, AALP_AA3G158600, AALP_AA3G159200, AALP_AA3G160300, AALP_AA3G160400, AALP_AA3G160500, AALP_AA3G161000, AALP_AA3G162300, AALP_AA3G162500, AALP_AA3G162600, AALP_AA3G163000, AALP_AA3G163500, AALP_AA3G163800, AALP_AA3G164000,
AALP_AA3G164600, AALP_AA3G164800, AALP_AA3G165900, AALP_AA3G166200, AALP_AA3G166800, AALP_AA3G167500, AALP_AA3G168000, AALP_AA3G168500, AALP_AA3G168600, AALP_AA3G168800, AALP_AA3G168900, AALP_AA3G169000, AALP_AA3G169200, AALP_AA3G169700, AALP_AA3G172600, AALP_AA3G172900, AALP_AA3G174500, AALP_AA3G175100, AALP_AA3G175200, AALP_AA3G176300, AALP_AA3G177200, AALP_AA3G177600, AALP_AA3G178400, AALP_AA3G178500, AALP_AA3G178700,
AALP_AA3G180900, AALP_AA3G181400, AALP_AA3G182100, AALP_AA3G182500, AALP_AA3G182600, AALP_AA3G183000, AALP_AA3G183300, AALP_AA3G183600, AALP_AA3G184500, AALP_AA3G185800, AALP_AA3G186100, AALP_AA3G186500, AALP_AA3G187600, AALP_AA3G187800, AALP_AA3G188100, AALP_AA3G188500, AALP_AA3G189800, AALP_AA3G190100, AALP_AA3G190300, AALP_AA3G191300, AALP_AA3G191800, AALP_AA3G192600, AALP_AA3G192700, AALP_AA3G193400, AALP_AA3G194900,
AALP_AA3G195100, AALP_AA3G199200, AALP_AA3G199700, AALP_AA3G199900, AALP_AA3G200300, AALP_AA3G201500, AALP_AA3G203700, AALP_AA3G204600, AALP_AA3G207800, AALP_AA3G209100, AALP_AA3G209200, AALP_AA3G209500, AALP_AA3G210600, AALP_AA3G212500, AALP_AA3G213000, AALP_AA3G213100, AALP_AA3G214600, AALP_AA3G214700, AALP_AA3G215400, AALP_AA3G216400, AALP_AA3G216700, AALP_AA3G218500, AALP_AA3G218600, AALP_AA3G218700, AALP_AA3G218800,
AALP_AA3G218900, AALP_AA3G219300, AALP_AA3G219700, AALP_AA3G220900, AALP_AA3G221500, AALP_AA3G222200, AALP_AA3G222900, AALP_AA3G223200, AALP_AA3G224000, AALP_AA3G225800, AALP_AA3G227600, AALP_AA3G228700, AALP_AA3G229500, AALP_AA3G229600, AALP_AA3G229700, AALP_AA3G230000, AALP_AA3G230400, AALP_AA3G230800, AALP_AA3G231400, AALP_AA3G232300, AALP_AA3G232600, AALP_AA3G232700, AALP_AA3G233300, AALP_AA3G234000, AALP_AA3G234300,
AALP_AA3G235300, AALP_AA3G235400, AALP_AA3G237800, AALP_AA3G240100, AALP_AA3G240300, AALP_AA3G240400, AALP_AA3G240900, AALP_AA3G241900, AALP_AA3G242000, AALP_AA3G242200, AALP_AA3G242500, AALP_AA3G243200, AALP_AA3G243700, AALP_AA3G244700, AALP_AA3G247100, AALP_AA3G248600, AALP_AA3G248900, AALP_AA3G249200, AALP_AA3G249900, AALP_AA3G250000, AALP_AA3G250500, AALP_AA3G250700, AALP_AA3G251200, AALP_AA3G251800, AALP_AA3G252400,
AALP_AA3G252700, AALP_AA3G252900, AALP_AA3G253300, AALP_AA3G253500, AALP_AA3G253900, AALP_AA3G254500, AALP_AA3G255300, AALP_AA3G255900, AALP_AA3G256600, AALP_AA3G257000, AALP_AA3G257300, AALP_AA3G258300, AALP_AA3G258500, AALP_AA3G260200, AALP_AA3G260300, AALP_AA3G260400, AALP_AA3G260500, AALP_AA3G262000, AALP_AA3G262600, AALP_AA3G264100, AALP_AA3G265300, AALP_AA3G265500, AALP_AA3G266900, AALP_AA3G267300, AALP_AA3G267400,
AALP_AA3G268600, AALP_AA3G271700, AALP_AA3G273500, AALP_AA3G275000, AALP_AA3G275100, AALP_AA3G275400, AALP_AA3G277200, AALP_AA3G277500, AALP_AA3G279400, AALP_AA3G279900, AALP_AA3G281500, AALP_AA3G281700, AALP_AA3G282300, AALP_AA3G283900, AALP_AA3G286200, AALP_AA3G286600, AALP_AA3G286800, AALP_AA3G286900, AALP_AA3G287000, AALP_AA3G287600, AALP_AA3G288800, AALP_AA3G289000, AALP_AA3G289100, AALP_AA3G289600, AALP_AA3G289900,
AALP_AA3G290400, AALP_AA3G291200, AALP_AA3G291700, AALP_AA3G293300, AALP_AA3G294200, AALP_AA3G294700, AALP_AA3G295200, AALP_AA3G295400, AALP_AA3G296300, AALP_AA3G297800, AALP_AA3G297900, AALP_AA3G298300, AALP_AA3G298400, AALP_AA3G299800, AALP_AA3G300500, AALP_AA3G300700, AALP_AA3G301200, AALP_AA3G302300, AALP_AA3G303000, AALP_AA3G304700, AALP_AA3G305000, AALP_AA3G305300, AALP_AA3G305700, AALP_AA3G306100, AALP_AA3G306500,
AALP_AA3G307200, AALP_AA3G308800, AALP_AA3G309200, AALP_AA3G309300, AALP_AA3G309600, AALP_AA3G310100, AALP_AA3G310200, AALP_AA3G310400, AALP_AA3G310700, AALP_AA3G311300, AALP_AA3G312700, AALP_AA3G313200, AALP_AA3G313800, AALP_AA3G313900, AALP_AA3G314200, AALP_AA3G314500, AALP_AA3G314900, AALP_AA3G315800, AALP_AA3G317600, AALP_AA3G318200, AALP_AA3G318700, AALP_AA3G320500, AALP_AA3G322200, AALP_AA3G322700, AALP_AA3G322900,
AALP_AA3G323400, AALP_AA3G324000, AALP_AA3G325000, AALP_AA3G325500, AALP_AA3G325900, AALP_AA3G326500, AALP_AA3G326600, AALP_AA3G326800, AALP_AA3G327500, AALP_AA3G328300, AALP_AA3G328500, AALP_AA3G329300, AALP_AA3G329500, AALP_AA3G329800, AALP_AA3G331300, AALP_AA3G334800, AALP_AA3G334900, AALP_AA3G335000, AALP_AA3G335900, AALP_AA3G336700, AALP_AA3G337500, AALP_AA3G338500, AALP_AA3G340100, AALP_AA3G340600, AALP_AA3G342000,
AALP_AA3G342300, AALP_AA3G342700, AALP_AA3G342900, AALP_AA3G343700, AALP_AA3G344100, AALP_AA3G344600, AALP_AA3G345500, AALP_AA3G347200, AALP_AA3G347400, AALP_AA3G347500, AALP_AA3G348100, AALP_AA3G349700, AALP_AA3G350000, AALP_AA3G350300, AALP_AA3G351700, AALP_AA3G352700, AALP_AA3G352800, AALP_AA3G353500, AALP_AA3G353600, AALP_AA3G355000, AALP_AA3G355400, AALP_AA3G356600, AALP_AA3G357300, AALP_AA3G358100, AALP_AA3G358900,
AALP_AA3G359600, AALP_AA3G359700, AALP_AA3G361300, AALP_AA3G362900, AALP_AA3G363000, AALP_AA3G363100, AALP_AA3G363300, AALP_AA3G363400, AALP_AA3G363800, AALP_AA3G364200, AALP_AA3G364400, AALP_AA3G364500, AALP_AA3G365900, AALP_AA3G366100, AALP_AA3G366400, AALP_AA3G367200, AALP_AA3G369700, AALP_AA3G369800, AALP_AA3G370800, AALP_AA3G370900, AALP_AA3G371000, AALP_AA3G371100, AALP_AA3G371200, AALP_AA3G373700, AALP_AA3G373800,
AALP_AA3G374000, AALP_AA3G375000, AALP_AA3G375100, AALP_AA3G375500, AALP_AA3G375600, AALP_AA3G376000, AALP_AA3G377000, AALP_AA4G000500, AALP_AA4G001000, AALP_AA4G001700, AALP_AA4G002400, AALP_AA4G002600, AALP_AA4G002700, AALP_AA4G003400, AALP_AA4G004200, AALP_AA4G004400, AALP_AA4G006100, AALP_AA4G006500, AALP_AA4G006600, AALP_AA4G006900, AALP_AA4G007700, AALP_AA4G009000, AALP_AA4G011000, AALP_AA4G011200, AALP_AA4G012000,
AALP_AA4G012400, AALP_AA4G012600, AALP_AA4G013300, AALP_AA4G014000, AALP_AA4G014300, AALP_AA4G015000, AALP_AA4G016100, AALP_AA4G016800, AALP_AA4G017200, AALP_AA4G017500, AALP_AA4G017600, AALP_AA4G017700, AALP_AA4G018200, AALP_AA4G018600, AALP_AA4G019000, AALP_AA4G019200, AALP_AA4G019700, AALP_AA4G020700, AALP_AA4G021000, AALP_AA4G022000, AALP_AA4G023000, AALP_AA4G023700, AALP_AA4G026500, AALP_AA4G026800, AALP_AA4G027300,
AALP_AA4G027800, AALP_AA4G028900, AALP_AA4G029100, AALP_AA4G030300, AALP_AA4G030400, AALP_AA4G032600, AALP_AA4G032700, AALP_AA4G033000, AALP_AA4G033100, AALP_AA4G033200, AALP_AA4G035100, AALP_AA4G037600, AALP_AA4G038200, AALP_AA4G038900, AALP_AA4G043500, AALP_AA4G043700, AALP_AA4G043800, AALP_AA4G045400, AALP_AA4G046700, AALP_AA4G046800, AALP_AA4G047300, AALP_AA4G047500, AALP_AA4G049100, AALP_AA4G050400, AALP_AA4G050500
